Organism: Hordeum vulgare
Source: MapMan bin assignment (PLAZA 5.0)

Genes assigned to this bin (1):
- Horvu_MOREX_6H01G404900

MapMan bin: Protein modification > acetylation > N-terminal acetylase (NAA60)
Identifier: 18.2.7
Parent bin: Protein modification > acetylation
